One subsystem of EMBL GEMs Bartonella rattimassiliensis 15908, a genome-scale metabolic model of Bartonella rattimassiliensis 15908: 16 reactions and 11 genes.
The model file names no subsystems; reactions are grouped by the subsystem or pathway that their identifiers have in BiGG, VMH, KEGG or MetaCyc, so a group may be only a fragment of its pathway.

1. Alcohol dehydrogenase (ethanol, NADP), EC 1.1.1.1, 1.1.1.184, 1.1.1.2
   Ethanol + NADP+ <=> Acetaldehyde + H+ + NADPH  (cytosol)

2. Enolase, EC 4.2.1.11
   D-Glycerate 2-phosphate <=> H2O + Phosphoenolpyruvate  (cytosol)
   Genes: WP_007347110.1

3. Pyruvate kinase, EC 2.7.1.40
   ADP + H+ + Phosphoenolpyruvate => ATP + Pyruvate  (cytosol)
   Genes: WP_007346437.1 or WP_007347072.1

4. Fructose-bisphosphatase, EC 3.1.3.11
   D-Fructose 1,6-bisphosphate + H2O => D-Fructose 6-phosphate + Phosphate  (cytosol)
   Genes: WP_007346822.1

5. Fructose 6-phosphate aldolase, EC 4.1.2
   D-Fructose 6-phosphate <=> Dihydroxyacetone + Glyceraldehyde 3-phosphate  (cytosol)

6. Glyceraldehyde-3-phosphate dehydrogenase, EC 1.2.1.59
   Glyceraldehyde 3-phosphate + NAD+ + Phosphate <=> 3-Phospho-D-glyceroyl phosphate + H+ + NADH  (cytosol)
   Genes: WP_007346433.1

7. Phosphoglycerate kinase, EC 2.7.2.3
   3-Phospho-D-glycerate + ATP <=> 3-Phospho-D-glyceroyl phosphate + ADP  (cytosol)
   Genes: WP_007346434.1

8. Triose-phosphate isomerase, EC 5.3.1.1
   Dihydroxyacetone phosphate <=> Glyceraldehyde 3-phosphate  (cytosol)
   Genes: WP_007346434.1 or WP_007347106.1

9. Glucose-6-phosphate isomerase, EC 5.3.1.9
   D-Glucose 6-phosphate <=> D-Fructose 6-phosphate  (cytosol)
   Genes: WP_007347390.1

10. Glycine-cleavage complex, EC 1.8.1.4
   NAD+ + Dihydrolipolprotein => H+ + NADH + Lipoylprotein  (cytosol)

11. Phosphoglycerate mutase, EC 5.4.2.12
   D-Glycerate 2-phosphate <=> 3-Phospho-D-glycerate  (cytosol)
   Genes: WP_007347014.1 or WP_007347940.1

12. Glucose-1-phosphatase, EC 3.1.3.10
   D-Glucose 1-phosphate + H2O => D-Glucose + Phosphate  (cytosol)

13. Hexokinase (D-glucose:ATP), EC 2.7.1.2
   ATP + D-Glucose => ADP + D-Glucose 6-phosphate + H+  (cytosol)

14. Glycogen phosphorylase
   Glycogen + Phosphate => D-Glucose 1-phosphate  (cytosol)

15. Glucose-1-phosphate adenylyltransferase, EC 2.7.7.27
   ATP + D-Glucose 1-phosphate + H+ => ADPglucose + Diphosphate  (cytosol)
   Genes: WP_007347696.1

16. Glycogen synthase (ADPGlc), EC 2.4.1.21
   ADPglucose => ADP + Glycogen + H+  (cytosol)

Subsystem: Glycolysis / Gluconeogenesis